One subsystem of AGORA2 Lactobacillus amylovorus 30SC, a genome-scale metabolic model of Lactobacillus amylovorus 30SC, version 2.01: 17 reactions and 20 genes.
Reactions are grouped by the subsystem they have in other AGORA2 strains.

reaction | equation | compartment | EC | gene rule | PMID
S-Adenosyl-L-methionine:zymosterol C-methyltransferase | S-Adenosyl-L-methionine + zymosterol <=> S-Adenosyl-L-homocysteine + Fecosterol + H+ | cytoplasm | - | LAC30SC_RS04615 or WP_013641792.1 | -
S-Adenosyl-L-methionine: Cycloartenol Methyltransferase | S-Adenosyl-L-methionine + Cycloartenol <=> 24-Methylenecycloartanol + S-Adenosyl-L-homocysteine + H+ | cytoplasm | - | LAC30SC_RS04615 or WP_013641792.1 | -
S-Adenosyl-L-methionine:5,7,4-trihydroxyflavone 4-O-methyltransferase | S-Adenosyl-L-methionine + Apigenin <=> Acacetin + S-Adenosyl-L-homocysteine + H+ | cytoplasm | - | WP_013438151.1 or LAC30SC_RS06960 | -
hydroxycinnamoyl-CoA:anthocyanidin 3,5-diglucoside 5-O-glucoside-6-O-hydroxycinnamoyltransferase | Caffeoyl-CoA + Pelargonidin 3,5-di-beta-D-glucoside <=> CoA + H+ + Pelargonidin 3-glucoside 5-caffeoylglucoside | cytoplasm | - | LAC30SC_RS01085 | -
hydroxycinnamoyl-CoA:anthocyanidin 3,5-diglucoside 5-O-glucoside-6-O-hydroxycinnamoyltransferase | Caffeoyl-CoA + Delphinidin 3,5-diglucoside <=> CoA + Delphinidin 3-glucoside 5-caffoyl-glucoside + H+ | cytoplasm | - | LAC30SC_RS01085 | -
hydroxycinnamoyl-CoA:anthocyanidin 3,5-diglucoside 5-O-glucoside-6-O-hydroxycinnamoyltransferase | 4-coumaroyl-CoA(4-) + Pelargonidin 3,5-di-beta-D-glucoside <=> Pelargonidin 3-O-beta-D-glucoside 5-O-(6-coumaroyl-beta-D-glucoside) + CoA | cytoplasm | - | LAC30SC_RS01085 | -
hydroxycinnamoyl-CoA:anthocyanidin 3,5-diglucoside 5-O-glucoside-6-O-hydroxycinnamoyltransferase | 4-coumaroyl-CoA(4-) + Delphinidin 3,5-diglucoside <=> Delphinidin 3-O-beta-D-glucoside 5-O-(6-coumaroyl-beta-D-glucoside) + CoA | cytoplasm | - | LAC30SC_RS01085 | -
hydroxycinnamoyl-CoA:anthocyanidin 3,5-diglucoside 5-O-glucoside-6-O-hydroxycinnamoyltransferase | Caffeoyl-CoA + Cyanin <=> Cyanidin 3-glucoside 5-caffeoylglucoside + CoA + H+ | cytoplasm | - | LAC30SC_RS01085 | -
hydroxycinnamoyl-CoA:anthocyanidin 3,5-diglucoside 5-O-glucoside-6-O-hydroxycinnamoyltransferase | 4-coumaroyl-CoA(4-) + Cyanin <=> Cyanidin 3-O-beta-D-glucoside 5-O-(6-coumaroyl-beta-D-glucoside) + CoA | cytoplasm | - | LAC30SC_RS01085 | -
4-Methylumbelliferyl-acetate acylhydrolase | 4-Methylumbelliferyl acetate + H2O <=> Acetate + H+ + Hymecromone | cytoplasm | - | WP_013641392.1 | -
(R)-mandelate:NAD+ 2-oxidoreductase | NAD+ + (R)-Mandelate <=> Benzoylformate + H+ + NADH | cytoplasm | - | WP_013641764.1 or LAC30SC_RS04430 | -
(R)-(+)-Citronellal:NAD+ Oxidoreductase | H2O + NAD+ + (R)-(+)-Citronellal <=> Citronellate + 2 H+ + NADH | cytoplasm | - | WP_013641764.1 or LAC30SC_RS04430 | -
(S)-(-)-Citronellal:NAD+ Oxidoreductase | H2O + NAD+ + (S)-3,7-Dimethyloct-6-enal <=> Citronellate + 2 H+ + NADH | cytoplasm | - | LAC30SC_RS04430 or WP_013641764.1 | -
thiomorpholine-3-carboxylate:NADP+ 5,6-oxidoreductase | NADP+ + Thiomorpholine 3-carboxylate <=> 3,4-Dehydrothiomorpholine-3-carboxylate + H+ + NADPH | cytoplasm | - | WP_013438688.1 or WP_013438689.1 | -
thiomorpholine-3-carboxylate:NAD+ 5,6-oxidoreductase | NAD+ + Thiomorpholine 3-carboxylate <=> 3,4-Dehydrothiomorpholine-3-carboxylate + H+ + NADH | cytoplasm | - | WP_013438689.1 or WP_013438688.1 | -
violaxanthin-neoxanthin isomerase (epoxide-opening) | Violaxanthin <=> Neoxanthin | cytoplasm | - | LAC30SC_RS01715 or WP_013437162.1 or WP_013641739.1 or WP_013436895.1 or WP_013641955.1 or WP_013641939.1 or WP_013437317.1 or WP_041808179.1 or LAC30SC_RS00895 or WP_013438696.1 | -
violaxanthin-neoxanthin isomerase (epoxide-opening) | 9-cis-Neoxanthin <=> 9-cis-Violaxanthin | cytoplasm | - | WP_013641739.1 or WP_013437162.1 or WP_013436895.1 or LAC30SC_RS01715 or LAC30SC_RS00895 or WP_013438696.1 or WP_041808179.1 or WP_013641939.1 or WP_013641955.1 or WP_013437317.1 | -

Genes: LAC30SC_RS04615, WP_013641792.1, LAC30SC_RS01085, WP_013641392.1, WP_013641764.1, LAC30SC_RS04430, WP_013438151.1, LAC30SC_RS06960, WP_013438688.1, WP_013438689.1, LAC30SC_RS01715, WP_013437162.1, WP_013641739.1, WP_013436895.1, WP_013641955.1, WP_013641939.1, WP_013437317.1, WP_041808179.1, LAC30SC_RS00895, WP_013438696.1

Subsystem: Flavonoid, isoflavonoid, and polyphenol metabolism